Target: Npas4
Organism: Rattus norvegicus (translated from human by orthology)
Identifier: Q8CJH6
Protein name: Neuronal PAS domain-containing protein 4

Regulation collected from pathway and interaction resources:
A0A0G2JSI8 regulates transcription of Npas4 [HTRIdb; PMID 20610535]
Foxp3 regulates transcription of Npas4 [HTRIdb; PMID 20554955]
Phosphorylation at Thr423 by Mapk3 [PhosphoSite]; Mapk1 [PhosphoSite]; Map2k1 [PhosphoSite]
Phosphorylation at Thr427 by Mapk3 [PhosphoSite]; Mapk1 [PhosphoSite]; Map2k1 [PhosphoSite]
Phosphorylation at Ser577 by Mapk3 [PhosphoSite]; Mapk1 [PhosphoSite]; Map2k1 [PhosphoSite]
Phosphorylation at Ser580 by Mapk3 [PhosphoSite]; Mapk1 [PhosphoSite]; Map2k1 [PhosphoSite]
Phosphorylation at Thr611 by Mapk3 [PhosphoSite]; Mapk1 [PhosphoSite]; Map2k1 [PhosphoSite]
Phosphorylation at Ser615 by Mapk3 [PhosphoSite]; Mapk1 [PhosphoSite]; Map2k1 [PhosphoSite]
Binding partners, no direction known: Arnt [HINT, HPRD, SPIKE; PMID 14701734, 27472814]; Arnt2 [BioGRID, HPRD; PMID 24465693, 14701734]; Bmal1 [HPRD, SPIKE; PMID 14701734]